Cell cycle - Caulobacter - Bartonella kosoy
KEGG pathway bky04112
Organism: Bartonella kosoy (Prokaryotes > Bacteria > Alphaproteobacteria > Bartonella)
The steps and any description are KEGG's general ones. This genome's genes are matched to them by orthology.
Class: Cellular Processes > Cell growth and death

[Interactions and regulation (reference wiring, genes placed by orthology)]
D1093_05330 [pleC] inhibits D1093_03795 [divK] by dephosphorylation.
D1093_03795 [divK] inhibits D1093_04140 [cckA].
D1093_04140 [cckA] activates D1093_08080 [chpT] by phosphorylation.
D1093_08080 [chpT] activates D1093_08075 [ctrA] by phosphorylation.
D1093_08080 [chpT] inhibits D1093_07145 [cpdR] by phosphorylation.
D1093_08075 [ctrA] induces expression of D1093_03795 [divK], D1093_07845 [ftsQ], ftsZ, ftsA, D1093_07870 [ftsW], murG and D1093_04960 [ccrM].
dnaA induces expression of D1093_05555 [dnaB].
D1093_05875 [lon] inhibits D1093_04960 [ccrM].
The complex of clpP + clpX inhibits D1093_08075 [ctrA].
The complex of clpP + clpX inhibits D1093_07145 [cpdR].

[Genes]
D1093_05875: endopeptidase La [K01338; EC 3.4.21.53]
clpP (D1093_05865): ATP-dependent Clp endopeptidase proteolytic subunit ClpP [K01358; EC 3.4.21.92]
dnaA (D1093_01905): chromosomal replication initiator protein DnaA [K02313]
D1093_05555: replicative DNA helicase [K02314; EC 5.6.2.3]
murG (D1093_07865): undecaprenyldiphospho-muramoylpentapeptide beta-N-acetylglucosaminyltransferase [K02563; EC 2.4.1.227]
ftsZ (D1093_07835): cell division protein FtsZ [K03531]
clpX (D1093_05870): ATP-dependent Clp protease ATP-binding subunit ClpX [K03544]
D1093_07870: cell division protein FtsW [K03588; EC 2.4.99.28]
D1093_07845: FtsQ-type POTRA domain-containing protein [K03589]
ftsA (D1093_07840): cell division protein FtsA [K03590]
D1093_05330: non-motile and phage-resistance protein [K07716; EC 2.7.13.3]
D1093_03795: response regulator [K11443]
D1093_06060: RIP metalloprotease [K11749; EC 3.4.24.-]
D1093_04960: site-specific DNA-methyltransferase [K13581; EC 2.1.1.72]
D1093_08075: response regulator transcription factor [K13584]
D1093_04140: response regulator [K13587; EC 2.7.13.3]
D1093_08080: histidine phosphotransferase [K13588]
D1093_07145: response regulator [K13589]
